Organism: Trifolium pratense
Source: MapMan bin assignment (PLAZA 5.0)

DNA wrapping (58):
TPR.G37816, TPR.G37839, TPR.G39628, TPR.G35252, TPR.G19650, TPR.G33188, TPR.G36525, TPR.G7557, TPR.G33431, TPR.G1056, TPR.G869, TPR.G31672, TPR.G8118, TPR.G36720, TPR.G24249, TPR.G40825, TPR.G5450, TPR.G21784, TPR.G35241, TPR.G13657, TPR.G1707, TPR.G14691, TPR.G20447, TPR.G18920, TPR.G34282,
TPR.G5444, TPR.G13365, TPR.G11533, TPR.G10212, TPR.G34327, TPR.G37323, TPR.G22050, TPR.G34329, TPR.G3758, TPR.G11720, TPR.G10210, TPR.G14935, TPR.G2915, TPR.G10207, TPR.G39539, TPR.G39152, TPR.G21008, TPR.G2983, TPR.G15665, TPR.G2219, TPR.G15836, TPR.G37781, TPR.G774, TPR.G34291, TPR.G32366,
TPR.G14674, TPR.G10215, TPR.G8113, TPR.G30420, TPR.G35246, TPR.G38260, TPR.G36817, TPR.G1022

DNA bridging (5):
TPR.G30634, TPR.G2400, TPR.G5712, TPR.G12823, TPR.G9052

DNA bending (11):
TPR.G10416, TPR.G13722, TPR.G15603, TPR.G16692, TPR.G3381, TPR.G33876, TPR.G38136, TPR.G38242, TPR.G4017, TPR.G4879, TPR.G8143

Modulation (3):
TPR.G24131, TPR.G35259, TPR.G8604

MapMan bin: Chromatin organisation > chromatin structure
Identifier: 12.1
Parent bin: Chromatin organisation
Child terms with annotated genes: Chromatin organisation > chromatin structure > DNA wrapping (58); Chromatin organisation > chromatin structure > DNA bridging (5); Chromatin organisation > chromatin structure > DNA bending (11); Chromatin organisation > chromatin structure > structure modulation (3)
